One subsystem of 1816691.3 (emmamglass/ProbioticsAndWomensHealth), a genome-scale metabolic model of Cohnella massiliensis: 3 reactions and 1 gene.
The model file names no subsystems; reactions are grouped by the subsystem or pathway that their identifiers have in BiGG, VMH, KEGG or MetaCyc, so a group may be only a fragment of its pathway.
The model names genes by KEGG entries, such as mpl:Mpal_1679. These are probably homologs, not this organism's own genes.

reaction | equation | compartment | EC | gene rule | PMID
rxn07804 | Trinitrotoluene + 2 NADPH + 2 H+ <=> 4-Hydroxylamino-2,6-dinitrotoluene + H2O + 2 NADP | cytosol | 1.-.-.- | mpl:Mpal_1679 | -
rxn07807 | 2 NADH + 2 H+ + Trinitrotoluene <=> H2O + 2 NAD + 4-Hydroxylamino-2,6-dinitrotoluene | cytosol | 1.-.-.- | mpl:Mpal_1679 | -
rxn07832 | 2 NADH + 2 H+ + Trinitrotoluene <=> 2-Hydroxylamino-4,6-dinitrotoluene + H2O + 2 NAD | cytosol | 1.-.-.- | mpl:Mpal_1679 | -

Subsystem: Nitrotoluene degradation